MapMan bin: RNA biosynthesis > RNA polymerase III-dependent transcription > TFIIIe transcription factor complex
Species: Triticum aestivum
Database: MapMan bin assignment (PLAZA 5.0)
Identifier: 15.4.5
Parent bin: RNA biosynthesis > RNA polymerase III-dependent transcription
Child terms with annotated genes: RNA biosynthesis > RNA polymerase III-dependent transcription > TFIIIe transcription factor complex > component RPC82 (4); RNA biosynthesis > RNA polymerase III-dependent transcription > TFIIIe transcription factor complex > component RPC34 (4); RNA biosynthesis > RNA polymerase III-dependent transcription > TFIIIe transcription factor complex > component RPC31 (3)

RNA biosynthesis > RNA polymerase III-dependent transcription > TFIIIe transcription factor complex > component RPC82 (4):
LOC123061884 LOC123070579 LOC123078982 TraesCS1B03G0249300

RNA biosynthesis > RNA polymerase III-dependent transcription > TFIIIe transcription factor complex > component RPC34 (4):
- LOC123161360 (DNA-directed RNA polymerase III subunit RPC6)
- LOC123165531 (DNA-directed RNA polymerase III subunit RPC6-like)
- TraesCS7A03G0915400
- TraesCS7A03G0915700

RNA biosynthesis > RNA polymerase III-dependent transcription > TFIIIe transcription factor complex > component RPC31 (3):
LOC123052115 LOC123185001 LOC123040999
